Organism: Oryza rufipogon
Source: OrufipogonCyc enzyme list, placed on PMN pathways by enzyme name (computationally predicted pathway/genome database)

Steps:
1. L-phenylalanine => trans-cinnamate + ammonium (EC 4.3.1.25, 4.3.1.24)
   enzyme: phenylalanine ammonia-lyase, encoded by ORUFI02G26080, ORUFI02G26090, ORUFI02G26100, ORUFI02G26110, ORUFI04G20340, ORUFI04G20370, ORUFI04G20390, ORUFI11G25780, ORUFI12G12550, ORUFI12G15310, ORUFI05G18490, ORUFI08G11350
2. trans-cinnamate + coenzyme A + ATP => (E)-cinnamoyl-CoA + AMP + diphosphate (EC 6.2.1)
   enzyme: cinnamate:CoA ligase, encoded by ORUFI09G20780, ORUFI03G02140

Genes (14): ORUFI02G26080, ORUFI02G26090, ORUFI02G26100, ORUFI02G26110, ORUFI04G20340, ORUFI04G20370, ORUFI04G20390, ORUFI11G25780, ORUFI12G12550, ORUFI12G15310, ORUFI05G18490, ORUFI08G11350, ORUFI09G20780, ORUFI03G02140

The pathway described above is: cinnamoyl-CoA biosynthesis

Identifier: PWY-6457
Synonyms: (E)-cinnamoyl-CoA biosynthesis; trans-cinnamoyl-coenzyme A biosynthesis; cinnamoyl-CoA biosynthesis
Pathway class: Aromatic Compound Biosynthesis; Cinnamate Biosynthesis
Linked pathways: salicylate -> volatile benzenoid biosynthesis I (ester formation); benzoyl-CoA -> volatile benzenoid biosynthesis I (ester formation)
Evidence in the reference record: experimental
References: PMID 12502351, 12082112, 12511484, 19896942

Summary (from the reference record of this pathway):
General Background (E)-cinnamoyl-CoA and the closely related compound, 4-coumaroyl-CoA are important precursors to a number of compound classes, including phenylpropanoids, flavonoids, and volatile benzenoids in plants and polyketides in plants and bacteria [PMID 12502351, 19258320]. Members of these classes can play many roles, for instance as defense, signaling, pigment, and aroma compounds. About This Pathway Both (E)-cinnamoyl-CoA and 4-coumaroyl-CoA are derived from trans-cinnamate produced from L-phenylalanine by the activity of a phenylalanine ammonia lysase (PAL). Their only structural difference is the presence of a hydroxyl group in the 4-position on the benzene ring. If the hydroxyl group is added directly to trans-cinnamate, then 4-coumaroyl-CoA can be made without a (E)-cinnamoyl-CoA intermediate (see phenylpropanoid biosynthesis, initial reactions and phenylpropanoid biosynthesis). However, as shown in this pathway, trans-cinnamate can be also be a direct substrate for a CoA ligase. In some cases, the (E)-cinnamoyl-CoA generated by this enzyme may be used directly in secondary metabolic pathways (e.g. benzoate biosynthesis I (CoA-dependent, β-oxidative), pinobanksin biosynthesis), however, it may also be used to produce 4-coumaroyl-CoA through a late hydroxylation (e.g. curcuminoid biosynthesis). Although PAL has been well-characterized in plants since its initial discovery in 1961 [PMID 14458851], it wasn't until much later than an enzyme believed to be responsible for catalyzing the second step in this pathway was first identified in bacteria [PMID 12502351]. In plants, the first step in this pathway is often rate limiting, for example, in the production of flavonoids. Therefore, expression levels and activity levels of PAL are often highly regulated and changes are induced by different stresses (rev. in [PMID 17612622], ex. in [PMID 16456646]).
